L-arginine biosynthesis in Clostridium tyrobutyricum DIVETGP

Class: Amino-acid biosynthesis. Proteins placed by automatic annotation (unreviewed entries).

Sub-pathway: N(2)-acetyl-L-ornithine from L-glutamate
Step 1 of 4: amino-acid N-acetyltransferase (EC 2.3.1.1); glutamate N-acetyltransferase (EC 2.3.1.35). Genes: argJ (CTDIVETGP_1224, W6N758)
  L-glutamate + acetyl-CoA = N-acetyl-L-glutamate + CoA + H(+) [RHEA:24292]
  N(2)-acetyl-L-ornithine + L-glutamate = N-acetyl-L-glutamate + L-ornithine [RHEA:15349]
Step 2 of 4: acetylglutamate kinase (EC 2.7.2.8). Genes: argB (CTDIVETGP_1225, W6N537)
  N-acetyl-L-glutamate + ATP = N-acetyl-L-glutamyl 5-phosphate + ADP [RHEA:14629]
Step 4 of 4: acetylornithine transaminase (EC 2.6.1.11). Genes: argD (CTDIVETGP_1047, W6NFY0)
  N(2)-acetyl-L-ornithine + 2-oxoglutarate = N-acetyl-L-glutamate 5-semialdehyde + L-glutamate [RHEA:18049]

Sub-pathway: carbamoyl phosphate from bicarbonate
Step 1 of 1: carbamoyl-phosphate synthase (glutamine-hydrolyzing) (EC 6.3.5.5). Genes: carA (CTDIVETGP_1181, W6N4K1), carA (CTDIVETGP_2698, W6N7B0)
  hydrogencarbonate + L-glutamine + 2 ATP + H2O = carbamoyl phosphate + L-glutamate + 2 ADP + phosphate + 2 H(+) [RHEA:18633]
  L-glutamine + H2O = L-glutamate + NH4(+) [RHEA:15889]
Step 1 of 1: carbamoyl-phosphate synthase (glutamine-hydrolyzing) (EC 6.3.5.5); carbamoyl-phosphate synthase (ammonia) (EC 6.3.4.16). Genes: carB (CTDIVETGP_1180, W6N4Z9), carB (CTDIVETGP_2699, W6NAN8)
  hydrogencarbonate + L-glutamine + 2 ATP + H2O = carbamoyl phosphate + L-glutamate + 2 ADP + phosphate + 2 H(+) [RHEA:18633]
  hydrogencarbonate + NH4(+) + 2 ATP = carbamoyl phosphate + 2 ADP + phosphate + 2 H(+) [RHEA:18029]

Sub-pathway: L-arginine from L-ornithine and carbamoyl phosphate
Step 2 of 3: argininosuccinate synthase (EC 6.3.4.5). Genes: argG (CTDIVETGP_1233, W6N3V3)
  L-citrulline + L-aspartate + ATP = 2-(N(omega)-L-arginino)succinate + AMP + diphosphate + H(+) [RHEA:10932]
Step 3 of 3: argininosuccinate lyase (EC 4.3.2.1). Genes: argH (CTDIVETGP_1234, W6N766)
  2-(N(omega)-L-arginino)succinate = fumarate + L-arginine [RHEA:24020]

Not placed at a step:
Other members. Genes: argR (CTDIVETGP_0079, W6N4H7)
